Organism: Aquilegia oxysepala
Source: MapMan bin assignment (PLAZA 5.0)

E1 subcomplex (2):
Aqoxy1G01687, Aqoxy5G04344

Dihydrolipoamide acetyltransferase component E2 (2):
Aqoxy3G00322 Aqoxy6G00126

Dihydrolipoamide component E3 (1):
Aqoxy6G02054

MapMan bin: Lipid metabolism > fatty acid biosynthesis > acetyl-CoA generation > plastidial pyruvate dehydrogenase complex
Identifier: 5.1.2.2
Parent bin: Lipid metabolism > fatty acid biosynthesis > acetyl-CoA generation
Child terms with annotated genes: Lipid metabolism > fatty acid biosynthesis > acetyl-CoA generation > plastidial pyruvate dehydrogenase complex > E1 pyruvate dehydrogenase subcomplex (2); Lipid metabolism > fatty acid biosynthesis > acetyl-CoA generation > plastidial pyruvate dehydrogenase complex > dihydrolipoamide acetyltransferase component E2 (2); Lipid metabolism > fatty acid biosynthesis > acetyl-CoA generation > plastidial pyruvate dehydrogenase complex > dihydrolipoamide dehydrogenase component E3 (1)
